Pathway: Quorum sensing - Metamycoplasma equirhinis
KEGG pathway meqr02024
Organism: Metamycoplasma equirhinis (Prokaryotes > Bacteria > Mycoplasmatota > Metamycoplasma)
The steps and any description are KEGG's general ones. This genome's genes are matched to them by orthology.
Class: Cellular Processes > Cellular community - prokaryotes

Genes
oppB (JPM7_2820): peptide ABC transporter permease [K15581]
JPM7_2150: hypothetical protein [K15582]
JPM7_2160: ABC transporter ATP-binding protein [K15583]
appB (JPM7_2140): peptide ABC transporter permease [K02033]
JPM7_5160: hypothetical protein [K03073]
JPM7_3230: hypothetical protein [K03075]
secY (JPM7_1860): protein translocase subunit SecY [K03076]
secA (JPM7_4300): protein translocase subunit SecA [K03070; EC 7.4.2.8]
ftsY (JPM7_5450): signal recognition particle receptor FtsY [K03110]
ffh (JPM7_3040): signal recognition particle protein [K03106; EC 3.6.5.4]
